Pathway: Ribosome - Neisseria sp. KEM232
KEGG pathway nek03010
Organism: Neisseria sp. KEM232 (Prokaryotes > Bacteria > Betaproteobacteria > Neisseria)
The steps and any description are KEGG's general ones. This genome's genes are matched to them by orthology.
Class: Genetic Information Processing > Translation

## Genes
- CGZ77_03725: 30S ribosomal protein S1 [K02945]
- rpsB (CGZ77_05565): 30S ribosomal protein S2 [K02967]
- CGZ77_09465: 30S ribosomal protein S3 [K02982]
- CGZ77_09370: 30S ribosomal protein S4 [K02986]
- CGZ77_09410: 30S ribosomal protein S5 [K02988]
- CGZ77_11225: 30S ribosomal protein S6 [K02990]
- CGZ77_09890: 30S ribosomal protein S7 [K02992]
- rpsH (CGZ77_09425): 30S ribosomal protein S8 [K02994]
- CGZ77_07025: 30S ribosomal protein S9 [K02996]
- CGZ77_10355: 30S ribosomal protein S10 [K02946]
- CGZ77_09375: 30S ribosomal protein S11 [K02948]
- CGZ77_09895: 30S ribosomal protein S12 [K02950]
- CGZ77_09380: 30S ribosomal protein S13 [K02952]
- CGZ77_09430: 30S ribosomal protein S14 [K02954]
- CGZ77_02795: 30S ribosomal protein S15 [K02956]
- CGZ77_10710: 30S ribosomal protein S16 [K02959]
- CGZ77_09450: 30S ribosomal protein S17 [K02961]
- rpsR (CGZ77_11215): 30S ribosomal protein S18 [K02963]
- CGZ77_09475: 30S ribosomal protein S19 [K02965]
- CGZ77_00715: 30S ribosomal protein S20 [K02968]
- CGZ77_11675: 30S ribosomal protein S21 [K02970]
- CGZ77_05180: 50S ribosomal protein L1 [K02863]
- CGZ77_09480: 50S ribosomal protein L2 [K02886]
- CGZ77_09495: 50S ribosomal protein L3 [K02906]
- CGZ77_09490: 50S ribosomal protein L4 [K02926]
- CGZ77_09435: 50S ribosomal protein L5 [K02931]
- CGZ77_09420: 50S ribosomal protein L6 [K02933]
- CGZ77_05170: 50S ribosomal protein L7/L12 [K02935]
- CGZ77_11210: 50S ribosomal protein L9 [K02939]
- CGZ77_05175: 50S ribosomal protein L10 [K02864]
- rplK (CGZ77_05185): 50S ribosomal protein L11 [K02867]
- CGZ77_07030: 50S ribosomal protein L13 [K02871]
- CGZ77_09445: 50S ribosomal protein L14 [K02874]
- CGZ77_09400: 50S ribosomal protein L15 [K02876]
- CGZ77_09460: 50S ribosomal protein L16 [K02878]
- CGZ77_09360: 50S ribosomal protein L17 [K02879]
- CGZ77_09415: 50S ribosomal protein L18 [K02881]
- CGZ77_10725: 50S ribosomal protein L19 [K02884]
- CGZ77_09835: 50S ribosomal protein L20 [K02887]
- rplU (CGZ77_04725): 50S ribosomal protein L21 [K02888]
- rplV (CGZ77_09470): 50S ribosomal protein L22 [K02890]
- CGZ77_09485: 50S ribosomal protein L23 [K02892]
- CGZ77_09440: 50S ribosomal protein L24 [K02895]
- CGZ77_08650: 50S ribosomal protein L25 [K02897]
- CGZ77_04720: 50S ribosomal protein L27 [K02899]
- CGZ77_07100: 50S ribosomal protein L28 [K02902]
- CGZ77_09455: 50S ribosomal protein L29 [K02904]
- CGZ77_09405: 50S ribosomal protein L30 [K02907]
- rpmE (CGZ77_07120): 50S ribosomal protein L31 [K02909]
- CGZ77_03395: 50S ribosomal protein L31 [K02909]
- CGZ77_01660: 50S ribosomal protein L32 [K02911]
- rpmG (CGZ77_07105): 50S ribosomal protein L33 [K02913]
- CGZ77_02015: 50S ribosomal protein L34 [K02914]
- CGZ77_09830: 50S ribosomal protein L35 [K02916]
- CGZ77_03390: 50S ribosomal protein L36 [K02919]
- CGZ77_09385: 50S ribosomal protein L36 [K02919]
- CGZ77_10940: 16S ribosomal RNA [K01977]
- CGZ77_10955: 23S ribosomal RNA [K01980]
- rrf (CGZ77_10960): 5S ribosomal RNA [K01985]
